# Selenocompound metabolism - Paenibacillus glycanilyticus DQ-1
KEGG pathway pgly00450
Organism: Paenibacillus glycanilyticus DQ-1
Projected from a reference pathway through KEGG orthologs, so not all of it need apply to this organism.
Only part of this genome's gene assignments is listed here.
Class: Metabolism > Metabolism of other amino acids

## Reactions
* Hydrogen selenide => Selenophosphoric acid. ATP + Hydrogen selenide + H2O <=> AMP + Selenophosphoric acid + Orthophosphate (R03595, EC 2.7.9.3). Catalysed by selenide, water dikinase: selD (ACR9FF_20310).
* Selenate => Adenylyl selenate. ATP + Selenate <=> Diphosphate + Adenylyl selenate (R04929, EC 2.7.7.4). Catalysed by sulfate adenylyltransferase subunit 2: cysD (ACR9FF_20745).
* Selenohomocysteine => L-Selenomethionine. Selenohomocysteine + 5-Methyltetrahydropteroyltri-L-glutamate <=> L-Selenomethionine + Tetrahydropteroyltri-L-glutamate (R09365, EC 2.1.1.14). Catalysed by 5-methyltetrahydropteroyltriglutamate--homocysteine methyltransferase: metE (ACR9FF_14120).
